Pentose and glucuronate interconversions - Acinetobacter lactucae
KEGG pathway alc00040
Organism: Acinetobacter lactucae (Prokaryotes > Bacteria > other Gammaproteobacteria > Acinetobacter)
Derived from the reference map by orthology, which does not show that the pathway is active here.
Class: Metabolism > Carbohydrate metabolism

Reactions:
  UDP-glucose <=> UDP-glucuronate. UDP-glucose + H2O + 2 NAD+ <=> UDP-glucuronate + 2 NADH + 2 H+ (R00286, EC 1.1.1.22). Catalysed by UDPglucose 6-dehydrogenase: OTEC02_18445.
  D-Glucose 1-phosphate => UDP-glucose. UTP + D-Glucose 1-phosphate <=> Diphosphate + UDP-glucose (R00289, EC 2.7.7.9). Catalysed by UTP--glucose-1-phosphate uridylyltransferase: OTEC02_18450.
  2,5-Dioxopentanoate => 2-Oxoglutarate. 2,5-Dioxopentanoate + NADP+ + H2O <=> 2-Oxoglutarate + NADPH + H+ (R00264, EC 1.2.1.26). Catalysed by 2,5-dioxopentanoate dehydrogenase: OTEC02_08295, OTEC02_09130, OTEC02_13405.
  D-Ribulose 5-phosphate <=> D-Xylulose 5-phosphate (R01529, EC 5.1.3.1). Catalysed by ribulose-phosphate 3-epimerase: OTEC02_15520.
  D-Ribulose 1-phosphate <=> Glycerone phosphate + Glycolaldehyde (R12696, EC 4.1.2.17). Catalysed by L-fuculose-phosphate aldolase: OTEC02_17685.
